Organism: Arthrobotrys flagrans. Proteins placed by automatic annotation (unreviewed entries).

Other members. Genes: DFL_004971 (A0A437A6D0)

Pathway: glycerol degradation via glycerol kinase pathway (polyol metabolism) in Arthrobotrys flagrans.
